Organism: Serratia ficaria. Proteins placed by automatic annotation (unreviewed entries).

Sub-pathway: FMN from riboflavin (ATP route)
Step 1 of 1: riboflavin kinase (EC 2.7.1.26); FAD synthase (EC 2.7.7.2). Genes: ribF (SAMEA4384070_00725, A0A240AYL9)
  riboflavin + ATP = FMN + ADP + H(+) [RHEA:14357]
  FMN + ATP + H(+) = FAD + diphosphate [RHEA:17237]

Pathway: FMN biosynthesis (cofactor biosynthesis) in Serratia ficaria.
